Organism: Pan paniscus
Source: Rat Genome Database Pathway Ontology annotations
Evidence codes: ISO sequence orthology

Genes annotated directly (38):
- MAP3K4 (mitogen-activated protein kinase kinase kinase 4): ISO from PID; ISO PMID:20626350
- MAP3K5 (mitogen-activated protein kinase kinase kinase 5): ISO from PID; ISO PMID:12215209; ISO PMID:17481747
- PPM1D (protein phosphatase, Mg2+/Mn2+ dependent 1D): ISO PMID:20626350
- TAOK1 (TAO kinase 1): ISO from PID; ISO PMID:20626350
- MAP3K7 (mitogen-activated protein kinase kinase kinase 7): ISO from PID; ISO PMID:16183734; ISO PMID:17481747
- MAP3K3 (mitogen-activated protein kinase kinase kinase 3): ISO from PID; ISO PMID:17481747
- DUSP1 (dual specificity phosphatase 1): ISO PMID:20626350
- MAP3K11 (mitogen-activated protein kinase kinase kinase 11): ISO PMID:20626350
- ADM (adrenomedullin): ISO PMID:16157033
- DUSP10 (dual specificity phosphatase 10): ISO PMID:20626350
- MAPK13 (mitogen-activated protein kinase 13): ISO PMID:17481747
- RPS6KA5 (ribosomal protein S6 kinase A5): ISO PMID:16421520
- MAP3K20 (mitogen-activated protein kinase kinase kinase 20): ISO PMID:20626350
- DUSP16 (dual specificity phosphatase 16): ISO PMID:20626350
- MAPK12 (mitogen-activated protein kinase 12): ISO PMID:17481747
- MAPK11 (mitogen-activated protein kinase 11): ISO from PID; ISO PMID:17481747
- RPS6KA4 (ribosomal protein S6 kinase A4): ISO PMID:16421520
- MAPKAPK3 (MAPK activated protein kinase 3): ISO PMID:16421520
- MAP3K8 (mitogen-activated protein kinase kinase kinase 8): ISO PMID:20626350
- DUSP9 (dual specificity phosphatase 9): ISO PMID:20626350
- MKNK1 (MAPK interacting serine/threonine kinase 1): ISO PMID:16421520
- MAPK14 (mitogen-activated protein kinase 14): ISO from PID; ISO PMID:16407200; ISO PMID:17481747
- IRF1 (interferon regulatory factor 1): ISO PMID:15141302
- SPAG9 (sperm associated antigen 9): ISO PMID:20626350
- CDC42 (cell division cycle 42): ISO PMID:20626350
- MAPKAPK5 (MAPK activated protein kinase 5): ISO PMID:16421520
- RAC1 (Rac family small GTPase 1): ISO from PID; ISO PMID:17481747
- MAP2K6 (mitogen-activated protein kinase kinase 6): ISO from PID; ISO PMID:16183734; ISO PMID:17481747
- BNIP2 (BCL2 interacting protein 2): ISO PMID:20626350
- TAOK2 (TAO kinase 2): ISO from PID; ISO PMID:20626350
- MAPK8IP2 (mitogen-activated protein kinase 8 interacting protein 2): ISO PMID:12024021; ISO PMID:17481747
- DLK1 (delta like non-canonical Notch ligand 1): ISO PMID:20626350
- CDON (cell adhesion associated, oncogene regulated): ISO PMID:20626350
- MKNK2 (MAPK interacting serine/threonine kinase 2): ISO PMID:16421520
- CCM2 (CCM2 scaffold protein): ISO from PID; ISO PMID:17481747
- TRAF2 (TNF receptor associated factor 2): ISO from PID; ISO PMID:12215209
- TRAF6 (TNF receptor associated factor 6): ISO from PID; ISO PMID:20626350
- MAPKAPK2 (MAPK activated protein kinase 2): ISO PMID:16421520

Genes annotated directly: ISO from PID (15):
- GADD45B (growth arrest and DNA damage inducible beta)
- GADD45G (growth arrest and DNA damage inducible gamma)
- MAP3K1 (mitogen-activated protein kinase kinase kinase 1)
- TAOK3 (TAO kinase 3)
- TAB1 (TGF-beta activated kinase 1 (MAP3K7) binding protein 1)
- GADD45A (growth arrest and DNA damage inducible alpha)
- CAMK2B (calcium/calmodulin dependent protein kinase II beta)
- CALM3 (calmodulin 3)
- TAB2 (TGF-beta activated kinase 1 (MAP3K7) binding protein 2)
- CALM1 (calmodulin 1)
- MAP3K10 (mitogen-activated protein kinase kinase kinase 10)
- MAP3K6 (mitogen-activated protein kinase kinase kinase 6)
- CALM2 (calmodulin 2)
- ATM (ATM serine/threonine kinase)
- TXN (thioredoxin)

Pathway: p38 MAPK signaling pathway
A SAPK MAPK pathway that plays an important role in inflammation and may be involved in several forms of cancer.
Identifier: PW:0000198
Parent terms: is a stress-regulated MAPK signaling pathway
